S-adenosylmethioninamine biosynthesis in Mus musculus

Class: Amine and polyamine biosynthesis. Proteins placed by automatic annotation (unreviewed entries).

Sub-pathway: S-adenosylmethioninamine from S-adenosyl-L-methionine
Step 1 of 1: adenosylmethionine decarboxylase (EC 4.1.1.50). Genes: Amd1 (Q3TJI4)
  S-adenosyl-L-methionine + H(+) = S-adenosyl 3-(methylsulfanyl)propylamine + CO2 [RHEA:15981]
